Organism: Salvia bowleyana
Source: MapMan bin assignment (PLAZA 5.0)

Genes assigned to this bin (2):
- SalBow8G1011
- SalBow8G4281

MapMan bin: Protein homeostasis > proteolysis > metallopeptidase activities > M8-class metalloprotease (Leishmanolysin)
Identifier: 19.4.5.2
Parent bin: Protein homeostasis > proteolysis > metallopeptidase activities
